Ripor3
Organism: Rattus norvegicus (translated from human by orthology)
Evidence: text mining, prediction, high-throughput screens or automatic expansion of pathway diagrams; not curated as such by hand
Identifier: D3ZX40

Text-mined or predicted regulation:
A6HC66 regulates transcription of Ripor3 [PAZAR, DoRothEA confidence D; PMID 21447827]
Transcription factors without a cited paper, each regulates transcription of Ripor3: A0A0A0MY02, A0A8I6APA0, A6JCE7, Cebpd, Cux1, Esrra, Foxk2, Gata6, Hsf1, Mbd3, Mnt, Mynn, Ncoa2, Ncoa3, Nr2f2, Nr5a2, Pgr, Zeb2, Zkscan1, Znf24 [ReMap, DoRothEA confidence D]; A0A8I5ZMQ8 [ENCODE-distal, ENCODE-proximal, PAZAR, DoRothEA confidence D]; A0A8I6ASJ8, A6IXY6, A6JIQ4, A6JL60, A6JMJ5, A6K2T4, A6K7B1, A6KID6, Bhlhe40, Cebpb, Chd2, E2f6, Ebf1, Ep300, Fosl2, Gata2, Hnf4g, Jun, Jund, Maff, Max, Myc, Nfya, Nfyb, Rad21, Rxra, Smarcc1, Smc3, Sp1, Spi1, Srebf1, Tbp, Tcf12, Usf2 [ENCODE-distal]; Egr1, Epas1, Gata3, Mitf [PAZAR, DoRothEA confidence D]; F7EYG9, Nr2f1 [ARACNe-GTEx, ReMap, DoRothEA confidence C]; Fos, Foxa1, Hnf4a [ENCODE-distal, PAZAR, DoRothEA confidence D]; Neurod1, Tead4 [JASPAR, ReMap, DoRothEA confidence C]; Tfap2a [ENCODE-distal, ReMap, DoRothEA confidence D]; Tfap2c [ENCODE-distal, PAZAR, ReMap, DoRothEA confidence B]